One subsystem of AGORA2 Corynebacterium tuberculostearicum SK141, a genome-scale metabolic model of Corynebacterium tuberculostearicum SK141, version 2.01: 5 reactions and 5 genes.

reaction | equation | compartment | EC | gene rule | PMID
8-amino-7-oxononanoate synthase | L-alanine + proton + Pimeloyl-CoA <=> 8-Amino-7-oxononanoate + Carbon dioxide + Coenzyme A | cytosol | 2.3.1.47 | - | -
adenosylmethionine-8-amino-7-oxononanoate transaminase | 8-Amino-7-oxononanoate + S-Adenosyl-L-methionine <=> S-Adenosyl-4-methylthio-2-oxobutanoate + 7,8-Diaminononanoate | cytosol | 2.6.1.62 | 553206.4.615.peg | -
dethiobiotin synthase | ATP + Carbon dioxide + 7,8-Diaminononanoate => ADP + Dethiobiotin + 3 proton + hydrogenphosphate | cytosol | 6.3.3.3 | 553206.4.614.peg | -
Biotin synthase | S-Adenosyl-L-methionine + Dethiobiotin + Sulfur => Biotin + 5-Deoxyadenosine + proton + L-methionine | cytosol | 2.8.1.6 | 553206.4.1226.peg | -
biotin-carboxyl-carrier-protein:carbon-dioxide ligase (ADP-forming) | Holocarboxylase (biotin covalent bound to Lys residue of apoC) + ATP + Bicarbonate => ADP + Carboxybiotin-carboxyl-carrier protein + proton + hydrogenphosphate | cytosol | - | (g.2253.peg.1108 or g.2253.peg.82) and (g.2253.peg.82 or g.2253.peg.1108) and unknown genes | -

Genes: 553206.4.615.peg, g.2253.peg.1108, g.2253.peg.82, 553206.4.1226.peg, 553206.4.614.peg

Subsystem: Biotin metabolism